Tryptophan metabolism in Psychrobacter cryohalolentis (strain K5)
Subsystem of Path2Models BMID000000141879, a genome-scale metabolic model of Psychrobacter cryohalolentis (strain K5). It holds 19 reactions and 29 genes.
The model assigns no subsystems; reactions are grouped by the KEGG pathway of their KEGG reaction, so a group may be only a fragment of its pathway. Arrows are two-way because the pipeline did not curate directions.

1. (S)-3-Hydroxybutanoyl-CoA hydro-lyase, EC 4.2.1.-, 4.2.1.116, 4.2.1.17, 4.2.1.55
   H2O + crotonoyl-CoA(4-) <=> (S)-3-hydroxybutanoyl-CoA(4-)  (intracellular)
   Genes: PCRYO_RS07850 [Pcryo_1539] or fadB [Pcryo_2227] or MetaCyc_GHE9_777_MONOMER or MetaCyc_GHE9_1051_MONOMER or MetaCyc_GHE9_1545_MONOMER

2. (S)-3-Hydroxybutanoyl-CoA:NAD+ oxidoreductase, EC 1.1.1.157, 1.1.1.211, 1.1.1.35
   H(+) + NADH(2-) + acetoacetyl-CoA(4-) <=> (S)-3-hydroxybutanoyl-CoA(4-) + NAD(+)  (intracellular)
   Genes: PCRYO_RS07850 [Pcryo_1539] or fadB [Pcryo_2227] or PCRYO_RS06335 [Pcryo_1235]

3. 2-oxoadipate dehydrogenase complex, EC 1.2.1.52, 1.2.4.2, 1.8.1.4, 2.3.1.61
   CoA + 2-oxoadipate(2-) + NAD(+) <=> NADH(2-) + CO(2) + glutaryl-CoA(5-)  (intracellular)
   Genes: PCRYO_RS00570 [Pcryo_0111]

4. Glutaryl-CoA:(acceptor) 2,3-oxidoreductase (decarboxylating), EC 1.3.8.6, 1.3.99.7
   CO(2) + crotonoyl-CoA(4-) + a reduced electron-transfer flavoprotein <=> Electron-transferring flavoprotein + glutaryl-CoA(5-)  (intracellular)
   Genes: PCRYO_RS04230 [Pcryo_0815]

5. 3-(indol-3-yl)pyruvate carboxy-lyase [(2-indol-3-yl)acetaldehyde-forming], EC 4.1.1.43, 4.1.1.74
   H(+) + 3-(indol-3-yl)pyruvate <=> CO(2) + indole-3-acetaldehyde  (intracellular)
   Genes: PCRYO_RS04975 [Pcryo_0964]

6. L-tryptophan:oxygen 2-oxidoreductase (decarboxylating), EC 1.13.12.3
   dioxygen + L-tryptophan zwitterion <=> CO(2) + H2O + indole-3-acetamide  (intracellular)

7. Indole-3-acetamide amidohydrolase, EC 3.5.1.4
   H2O + indole-3-acetamide <=> NH4(+) + indole-3-acetate  (intracellular)
   Genes: PCRYO_RS02245 [Pcryo_0431] or MetaCyc_GHE9_446_MONOMER

8. Indole-3-acetaldehyde:NAD+ oxidoreductase, EC 1.2.1.3
   H2O + indole-3-acetaldehyde + NAD(+) <=> 2 H(+) + NADH(2-) + indole-3-acetate  (intracellular)
   Genes: amaB [Pcryo_0895] or PCRYO_RS05235 [Pcryo_1015] or PCRYO_RS06240 [Pcryo_1216] or PCRYO_RS09275 [Pcryo_1815] or exaC [Pcryo_1844] or MetaCyc_GHE9_1246_MONOMER or MetaCyc_GHE9_1885_MONOMER

9. 3-Indoleacetonitrile aminohydrolase, EC 3.5.5.1
   H(+) + indole-3-acetonitrile + 2 H2O <=> H(+) + NH4(+) + indole-3-acetate  (intracellular)
   Genes: PCRYO_RS01160 [Pcryo_0222] or MetaCyc_GHE9_229_MONOMER or MetaCyc_GHE9_418_MONOMER

10. 5-Hydroxykynurenamine:oxygen oxidoreductase(deaminating)(flavin-containing), EC 1.4.3.4
   H2O + 5-hydroxykynurenamine + dioxygen <=> NH4(+) + H2O + hydrogen peroxide + quinoline-4,6-diol  (intracellular)
   Genes: PCRYO_RS05815 [Pcryo_1131]

11. 3-Hydroxykynurenamine:oxygen oxidoreductase(deaminating)(flavin-containing), EC 1.4.3.4
   dioxygen + 3-Hydroxykynurenamine <=> NH4(+) + hydrogen peroxide + quinoline-4,8-diol  (intracellular)
   Genes: PCRYO_RS05815 [Pcryo_1131]

12. 5-Hydroxytryptamine:oxygen oxidoreductase(deaminating)(flavin-containing), EC 1.4.3.21, 1.4.3.22, 1.4.3.4
   H(+) + H2O + serotonin + dioxygen <=> H(+) + (5-hydroxyindol-3-yl)acetaldehyde + NH4(+) + hydrogen peroxide  (intracellular)
   Genes: PCRYO_RS05815 [Pcryo_1131]

13. 5-Hydroxyindoleacetaldehyde:NAD+ oxidoreductase, EC 1.2.1.3
   2 H(+) + NADH(2-) + (5-hydroxyindol-3-yl)acetate <=> (5-hydroxyindol-3-yl)acetaldehyde + H2O + NAD(+)  (intracellular)
   Genes: amaB [Pcryo_0895] or PCRYO_RS05235 [Pcryo_1015] or PCRYO_RS06240 [Pcryo_1216] or PCRYO_RS09275 [Pcryo_1815] or exaC [Pcryo_1844] or MetaCyc_GHE9_1246_MONOMER or MetaCyc_GHE9_1885_MONOMER

14. 5-hydroxyindoleacetaldehyde:oxygen oxidoreductase, EC 1.2.3.1
   H(+) + (5-hydroxyindol-3-yl)acetate + hydrogen peroxide <=> (5-hydroxyindol-3-yl)acetaldehyde + H2O + dioxygen  (intracellular)
   Genes: amaB [Pcryo_0895] or PCRYO_RS05235 [Pcryo_1015] or PCRYO_RS06240 [Pcryo_1216] or PCRYO_RS09275 [Pcryo_1815] or exaC [Pcryo_1844]

15. R02670, EC 1.11.1.21, 1.11.1.6
   2 H(+) + 2 hydrogen peroxide + 2 superoxide + Cinnavalininate <=> 2 3-hydroxyanthranilate + 4 dioxygen  (intracellular)
   Genes: PCRYO_RS02920 [Pcryo_0560] or PCRYO_RS10225 [Pcryo_1999]

16. Tryptamine:oxygen oxidoreductase(deaminating), EC 1.4.3.21, 1.4.3.22, 1.4.3.4
   H(+) + H2O + dioxygen + tryptaminium <=> H(+) + NH4(+) + hydrogen peroxide + indole-3-acetaldehyde  (intracellular)
   Genes: PCRYO_RS05815 [Pcryo_1131]

17. Indole-3-acetamide hydro-lyase, EC 4.2.1.84
   indole-3-acetamide <=> indole-3-acetonitrile + H2O  (intracellular)

18. Acetyl-CoA:acetyl-CoA C-acetyltransferase, EC 2.3.1.16, 2.3.1.9
   CoA + acetoacetyl-CoA(4-) <=> 2 acetyl-CoA(4-)  (intracellular)
   Genes: PCRYO_RS01455 [Pcryo_0278] or PCRYO_RS05500 [Pcryo_1068] or PCRYO_RS06340 [Pcryo_1236] or pcaF [Pcryo_1260] or PCRYO_RS07845 [Pcryo_1538]

19. R04293
   H2O + quinolinate(2-) <=> cis,cis-2-amino-3-(3-oxoprop-1-enyl)but-2-enedioate  (intracellular)

Genes: PCRYO_RS07850, fadB, PCRYO_RS06335, MetaCyc_GHE9_777_MONOMER, MetaCyc_GHE9_1051_MONOMER, MetaCyc_GHE9_1545_MONOMER, PCRYO_RS01455, PCRYO_RS05500, PCRYO_RS06340, pcaF, PCRYO_RS07845, PCRYO_RS04230, PCRYO_RS02920, PCRYO_RS10225, PCRYO_RS04975, PCRYO_RS05815, PCRYO_RS00570, amaB, PCRYO_RS05235, PCRYO_RS06240, PCRYO_RS09275, exaC, MetaCyc_GHE9_1246_MONOMER, MetaCyc_GHE9_1885_MONOMER, PCRYO_RS02245, MetaCyc_GHE9_446_MONOMER, PCRYO_RS01160, MetaCyc_GHE9_229_MONOMER, MetaCyc_GHE9_418_MONOMER